A KEGG organism pathway
Organism: Corynebacterium callunae (Prokaryotes > Bacteria > Actinomycetota > Corynebacterium)
Genes are placed on KEGG's reference pathway by orthology. The organism may not use every step.

[Reaction sequence 1]
Step 1: D-Glucose 1-phosphate => dTDP-glucose. dTTP + D-Glucose 1-phosphate <=> Diphosphate + dTDP-glucose (R02328, EC 2.7.7.24). Catalysed by glucose-1-phosphate thymidylyltransferase: H924_01450.
Step 2: dTDP-glucose => dTDP-4-oxo-6-deoxy-D-glucose. dTDP-glucose <=> dTDP-4-oxo-6-deoxy-D-glucose + H2O (R06513, EC 4.2.1.46). Catalysed by dTDP-glucose 4,6-dehydratase: H924_01460.
Step 3: dTDP-4-oxo-6-deoxy-D-glucose <=> dTDP-4-dehydro-beta-L-rhamnose (R06514, EC 5.1.3.13). Catalysed by dTDP-4-dehydrorhamnose 3,5-epimerase/reductase: H924_01455.
Step 4: dTDP-4-dehydro-beta-L-rhamnose => dTDP-L-rhamnose. dTDP-L-rhamnose + NADP+ <=> dTDP-4-dehydro-beta-L-rhamnose + NADPH + H+ (R02777, EC 1.1.1.133). Catalysed by dTDP-4-dehydrorhamnose 3,5-epimerase/reductase: H924_01455.

[Further reactions]
- UDP-glucose => UDP-glucuronate. UDP-glucose + H2O + 2 NAD+ <=> UDP-glucuronate + 2 NADH + 2 H+ (R00286, EC 1.1.1.22). Catalysed by UDPglucose 6-dehydrogenase: H924_01575, H924_11955.
- D-Mannose 1-phosphate <=> GDP-mannose. GTP + D-Mannose 1-phosphate <=> Diphosphate + GDP-mannose (R00885, EC 2.7.7.13). Catalysed by mannose-1-phosphate guanylyltransferase: H924_03350.
- D-Glucose 1-phosphate <=> UDP-glucose. UTP + D-Glucose 1-phosphate <=> Diphosphate + UDP-glucose (R00289, EC 2.7.7.9). Catalysed by UTP--glucose-1-phosphate uridylyltransferase: H924_01615, H924_04215.
- N-Acetyl-alpha-D-glucosamine 1-phosphate => UDP-N-acetyl-alpha-D-glucosamine. UTP + N-Acetyl-alpha-D-glucosamine 1-phosphate <=> Diphosphate + UDP-N-acetyl-alpha-D-glucosamine (R00416, EC 2.7.7.23). Catalysed by bifunctional UDP-N-acetylglucosamine pyrophosphorylase / glucosamine-1-phosphate N-acetyltransferase: glmU (H924_04495).

This pathway is O-Antigen nucleotide sugar biosynthesis - Corynebacterium callunae.
KEGG pathway ccn00541
Class: Metabolism > Glycan biosynthesis and metabolism

[Modules complete in this genome]
- dTDP-L-Rha biosynthesis, Glc-1P => dTDP-L-Rha (M00793)
